# Gap junction - Pezoporus occidentalis (night parrot)
KEGG pathway pocc04540
Organism: Pezoporus occidentalis (night parrot) (Eukaryotes > Animals > Birds > Psittaciformes)
Projected from a reference pathway through KEGG orthologs, so not all of it need apply to this organism.
Only part of this genome's gene assignments is listed here.
Class: Cellular Processes > Cellular community - eukaryotes

Interactions and regulation (reference wiring, genes placed by orthology)
  LPAR1 is linked to 1-Acyl-sn-glycerol 3-phosphate (relation type not given).
  LPAR1 activates GNAI2/GNAI3/134170540 [GNAI].
  GNAI2/GNAI3/134170540 [GNAI] activates KRAS/NRAS.
  KRAS/NRAS activates RAF1.
  RAF1 activates MAP2K1/MAP2K2.
  MAP2K1/MAP2K2 activates MAPK1.
  MAPK1 inhibits GJA1 by phosphorylation.
  GJA1 binds GJA1.
  EGF group (EGF, PDGFA, PDGFC, PDGFD) activates EGFR/PDGFRA/PDGFRB.
  EGFR/PDGFRA/PDGFRB activates GRB2 and SRC.
  GRB2 activates SOS1/SOS2.
  SOS1/SOS2 activates KRAS/NRAS.
  SRC activates MAP3K2.
  SRC acts indirectly on GJA1.
  CSNK1D activates GJA1 by phosphorylation.
  GJA1 binds 134169774 [TUBA] and TUBB1 group (TUBB1, TUBB3, TUBB4B, TUBB6, TUBB, 134163185 [TUBB], 134163188 [TUBB]).
  MAPK7 inhibits GJA1 by phosphorylation.
  ADRB1 is linked to L-Noradrenaline (relation type not given).
  ADRB1 activates GNAS.
  GNAS activates ADCY1 group (ADCY1, ADCY2, ADCY3, ADCY5, ADCY6, ADCY7, ADCY8, ADCY9).
  ADCY1 group is linked to PRKACB via 3',5'-Cyclic AMP.
  PRKACB acts indirectly on GJA1.
  CDK1 inhibits GJA1 by phosphorylation.
  DRD1 is linked to Dopamine (relation type not given).
  DRD1 activates GNAS.
  DRD2 is linked to Dopamine (relation type not given).
  DRD2 activates GNAI2/GNAI3/134170540 [GNAI].
  GNAI2/GNAI3/134170540 [GNAI] inhibits ADCY1 group.
  HTR2A/HTR2C/HTR2B is linked to Serotonin (relation type not given).
  HTR2A/HTR2C/HTR2B activates GNA11/134175232 [GNAQ].
  GNA11/134175232 [GNAQ] activates PLCB4/PLCB1/PLCB2.
  PLCB4/PLCB1/PLCB2 is linked to PRKCA/PRKCB/PRKCG via Diacylglycerol.
  PLCB4/PLCB1/PLCB2 is linked to ITPR1/ITPR2 via D-myo-Inositol 1,4,5-trisphosphate.
  PRKCA/PRKCB/PRKCG acts indirectly on GJA1.
  ITPR1/ITPR2 is linked to PRKCA/PRKCB/PRKCG via Calcium cation.
  GRM5 is linked to L-Glutamate (relation type not given).
  GRM5 activates GNA11/134175232 [GNAQ].
  GUCY1A1 group (GUCY1A1, GUCY1A2, GUCY1B1, 134174188 [GUCY1B]) is linked to PRKG1/PRKG2 via 3',5'-Cyclic GMP.
  GUCY1A1 group is linked to Nitric oxide (relation type not given).
  PRKG1/PRKG2 acts indirectly on GJA1.

Genes
  CDK1 (134171617): cyclin-dependent kinase 1 [K02087; EC 2.7.11.22, 2.7.11.23]
  PRKCA (134160514): classical protein kinase C alpha type [K02677; EC 2.7.11.13]
  SOS1 (134161490): son of sevenless [K03099]
  SOS2 (134172482): son of sevenless [K03099]
  ADRB1 (134158194): adrenergic receptor beta-1 [K04141]
  DRD1 (134158048): dopamine receptor D1 [K04144]
  DRD2 (134158575): dopamine receptor D2 [K04145]
  HTR2A (134157910): 5-hydroxytryptamine receptor 2 [K04157]
  HTR2C (134160629): 5-hydroxytryptamine receptor 2 [K04157]
  HTR2B (134168887): 5-hydroxytryptamine receptor 2 [K04157]
  LPAR1 (134156379): lysophosphatidic acid receptor 1 [K04289]
  PRKACB (134159837): protein kinase A [K04345; EC 2.7.11.11]
  EGF (134172989): epidermal growth factor [K04357]
  PDGFA (134158240): platelet-derived growth factor subunit A [K04359]
  EGFR (134167097): epidermal growth factor receptor [K04361; EC 2.7.10.1]
  PDGFRA (134157732): platelet-derived growth factor receptor alpha [K04363; EC 2.7.10.1]
  GRB2 (134174659): growth factor receptor-bound protein 2 [K04364]
  RAF1 (134164591): RAF proto-oncogene serine/threonine-protein kinase [K04366; EC 2.7.11.1]
  MAP2K1 (134155031): mitogen-activated protein kinase kinase 1 [K04368; EC 2.7.12.2]
  MAP2K2 (134166987): mitogen-activated protein kinase kinase 2 [K04369; EC 2.7.12.2]
  MAPK1 (134170228): mitogen-activated protein kinase 1/3 [K04371; EC 2.7.11.24]
  MAP3K2 (134158137): mitogen-activated protein kinase kinase kinase 2 [K04420; EC 2.7.11.25]
  MAPK7 (134174041): mitogen-activated protein kinase 7 [K04464; EC 2.7.11.24]
  GRM5 (134174280): metabotropic glutamate receptor 5 [K04604]
  GNAI2 (134159562): guanine nucleotide-binding protein G(i) subunit alpha [K04630]
  134170540: guanine nucleotide-binding protein G(i) subunit alpha [K04630]
  GNAI3 (134172679): guanine nucleotide-binding protein G(i) subunit alpha [K04630]
  GNAS (134156257): guanine nucleotide-binding protein G(s) subunit alpha [K04632]
  134175232: guanine nucleotide-binding protein G(q) subunit alpha [K04634]
  GNA11 (134166916): guanine nucleotide-binding protein subunit alpha-11 [K04635]
  ITPR1 (134169639): inositol 1,4,5-triphosphate receptor type 1 [K04958]
  ITPR2 (134172058): inositol 1,4,5-triphosphate receptor type 2 [K04959]
  PDGFRB (134159209): platelet-derived growth factor receptor beta [K05089; EC 2.7.10.1]
  PDGFC (134157945): platelet derived growth factor C/D [K05450]
  PDGFD (134161956): platelet derived growth factor C/D [K05450]
  SRC (134175889): tyrosine-protein kinase Src [K05704; EC 2.7.10.2]
  PLCB4 (134159371): phosphatidylinositol phospholipase C, beta [K05858; EC 3.1.4.11]
  PLCB1 (134159403): phosphatidylinositol phospholipase C, beta [K05858; EC 3.1.4.11]
  PLCB2 (134166034): phosphatidylinositol phospholipase C, beta [K05858; EC 3.1.4.11]
  GJA1 (134170724): gap junction alpha-1 protein [K07372]
  134169774: tubulin alpha-1C chain [K07374]
  TUBB1 (134156259): tubulin beta [K07375]
  TUBB3 (134160709): tubulin beta [K07375]
  TUBB4B (134162359): tubulin beta [K07375]
  134163185: tubulin beta [K07375]
  134163188: tubulin beta [K07375]
  TUBB6 (134171062): tubulin beta [K07375]
  TUBB (134171849): tubulin beta [K07375]
  PRKG1 (134173655): cGMP-dependent protein kinase 1 [K07376; EC 2.7.11.12]
  KRAS (134172044): GTPase KRas [K07827]
  NRAS (134157089): GTPase NRas [K07828]
  ADCY1 (134167098): adenylate cyclase 1 [K08041; EC 4.6.1.1]
  ADCY2 (134159671): adenylate cyclase 2 [K08042; EC 4.6.1.1]
  ADCY3 (134163599): adenylate cyclase 3 [K08043; EC 4.6.1.1]
  ADCY5 (134157762): adenylate cyclase 5 [K08045; EC 4.6.1.1]
  ADCY6 (134169781): adenylate cyclase 6 [K08046; EC 4.6.1.1]
  ADCY7 (134164880): adenylate cyclase 7 [K08047; EC 4.6.1.1]
  ADCY8 (134167877): adenylate cyclase 8 [K08048; EC 4.6.1.1]
  ADCY9 (134172437): adenylate cyclase 9 [K08049; EC 4.6.1.1]
  CSNK1D (134167595): casein kinase 1, delta [K08959; EC 2.7.11.1]
  GUCY1A1 (134155593): guanylate cyclase soluble subunit alpha [K12318; EC 4.6.1.2]
  GUCY1A2 (134161962): guanylate cyclase soluble subunit alpha [K12318; EC 4.6.1.2]
  GUCY1B1 (134157094): guanylate cyclase soluble subunit beta [K12319; EC 4.6.1.2]
  134174188: guanylate cyclase soluble subunit beta [K12319; EC 4.6.1.2]
  PRKG2 (134172388): cGMP-dependent protein kinase 2 [K19477; EC 2.7.11.12]
  PRKCB (134161689): classical protein kinase C beta type [K19662; EC 2.7.11.13]
  PRKCG (134174504): classical protein kinase C gamma type [K19663; EC 2.7.11.13]
